Protein modification > phosphorylation > CMGC protein kinase superfamily > CK-II protein kinase heterodimer > regulatory subunit beta
Fragaria vesca, MapMan bin assignment (PLAZA 5.0)

Identifier: 18.4.3.9.2
Parent bin: Protein modification > phosphorylation > CMGC protein kinase superfamily > CK-II protein kinase heterodimer

Genes assigned to this bin (3):
- FvH4_5g20700
- FvH4_7g09090
- FvH4_7g26460
